Pathway: Peptidoglycan biosynthesis - Macrococcus psychrotolerans
KEGG pathway mpsh00550
Organism: Macrococcus psychrotolerans (Prokaryotes > Bacteria > Bacilli > Macrococcus)
Derived from the reference map by orthology, which does not show that the pathway is active here.
Only part of this genome's gene assignments is listed here.
Class: Metabolism > Glycan biosynthesis and metabolism

Peptidoglycan is a macromolecule made of long aminosugar strands cross-linked by short peptides. It forms the cell wall in bacteria surrounding the cytoplasmic membrane. The glycan strands are typically comprised of repeating N-acetylglucosamine (GlcNAc) and N-acetylmuramic acid (MurNAc) disaccharides. Each MurNAc is linked to a peptide of three to five amino acid residues. Disaccharide subunits are first assembled on the cytoplasmic side of the bacterial membrane on a polyisoprenoid anchor (lipid I and II). Polymerization of disaccharide subunits by transglycosylases and cross-linking of glycan strands by transpeptidases occur on the other side of the membrane. Bacterial cell wall biosynthesis inhibitors form a major class of antibiotics.

## Reactions
- UDP-N-acetyl-alpha-D-glucosamine => UDP-N-acetyl-3-(1-carboxyvinyl)-D-glucosamine. Phosphoenolpyruvate + UDP-N-acetyl-alpha-D-glucosamine <=> UDP-N-acetyl-3-(1-carboxyvinyl)-D-glucosamine + Orthophosphate (R00660, EC 2.5.1.7). Catalysed by UDP-N-acetylglucosamine 1-carboxyvinyltransferase: murA (QA539_09440), QA539_09565.
- UDP-N-acetyl-3-(1-carboxyvinyl)-D-glucosamine => UDP-N-acetylmuramate. UDP-N-acetylmuramate + NAD+ <=> UDP-N-acetyl-3-(1-carboxyvinyl)-D-glucosamine + NADH + H+ (R03191, EC 1.3.1.98). Catalysed by UDP-N-acetylmuramate dehydrogenase: murB (QA539_02710).
- UDP-N-acetylmuramate => UDP-N-acetylmuramoyl-L-alanine. ATP + UDP-N-acetylmuramate + L-Alanine <=> ADP + Orthophosphate + UDP-N-acetylmuramoyl-L-alanine (R03193, EC 6.3.2.8). Catalysed by UDP-N-acetylmuramate--alanine ligase: murC (QA539_07375).
- UDP-N-acetylmuramoyl-L-alanine => UDP-N-acetylmuramoyl-L-alanyl-D-glutamate. ATP + UDP-N-acetylmuramoyl-L-alanine + D-Glutamate <=> ADP + Orthophosphate + UDP-N-acetylmuramoyl-L-alanyl-D-glutamate (R02783, EC 6.3.2.9). Catalysed by UDP-N-acetylmuramoylalanine--D-glutamate ligase: murD (QA539_04190).
- UDP-N-acetylmuramoyl-L-alanyl-D-glutamate => UDP-N-acetylmuramoyl-L-alanyl-gamma-D-glutamyl-L-lysine. ATP + UDP-N-acetylmuramoyl-L-alanyl-D-glutamate + L-Lysine <=> ADP + Orthophosphate + UDP-N-acetylmuramoyl-L-alanyl-gamma-D-glutamyl-L-lysine (R02786, EC 6.3.2.7). Catalysed by UDP-N-acetylmuramoyl-L-alanyl-D-glutamate-L-lysine ligase: QA539_03560.
- UDP-N-acetylmuramoyl-L-alanyl-gamma-D-glutamyl-L-lysine + D-Alanyl-D-alanine => UDPMurNAc(oyl-L-Ala-D-gamma-Glu-L-Lys-D-Ala-D-Ala). ATP + UDP-N-acetylmuramoyl-L-alanyl-gamma-D-glutamyl-L-lysine + D-Alanyl-D-alanine <=> ADP + Orthophosphate + UDPMurNAc(oyl-L-Ala-D-gamma-Glu-L-Lys-D-Ala-D-Ala) (R04573, EC 6.3.2.10). Catalysed by UDP-N-acetylmuramoyl-tripeptide--D-alanyl-D-alanine ligase: murF (QA539_09350).
- UDPMurNAc(oyl-L-Ala-D-gamma-Glu-L-Lys-D-Ala-D-Ala) + di-trans,poly-cis-Undecaprenyl phosphate => MurAc(oyl-L-Ala-D-gamma-Glu-L-Lys-D-Ala-D-Ala)-diphospho-undecaprenol. UDPMurNAc(oyl-L-Ala-D-gamma-Glu-L-Lys-D-Ala-D-Ala) + di-trans,poly-cis-Undecaprenyl phosphate <=> UMP + MurAc(oyl-L-Ala-D-gamma-Glu-L-Lys-D-Ala-D-Ala)-diphospho-undecaprenol (R05629, EC 2.7.8.13). Catalysed by phospho-N-acetylmuramoyl-pentapeptide-transferase: mraY (QA539_04185).
- MurAc(oyl-L-Ala-D-gamma-Glu-L-Lys-D-Ala-D-Ala)-diphospho-undecaprenol => Undecaprenyl-diphospho-N-acetylmuramoyl-(N-acetylglucosamine)-L-alanyl-gamma-D-glutamyl-L-lysyl-D-alanyl-D-alanine. MurAc(oyl-L-Ala-D-gamma-Glu-L-Lys-D-Ala-D-Ala)-diphospho-undecaprenol + UDP-N-acetyl-alpha-D-glucosamine <=> Undecaprenyl-diphospho-N-acetylmuramoyl-(N-acetylglucosamine)-L-alanyl-gamma-D-glutamyl-L-lysyl-D-alanyl-D-alanine + UDP (R05662, EC 2.4.1.227). Catalysed by UDP-N-acetylglucosamine--N-acetylmuramyl-(pentapeptide) pyrophosphoryl-undecaprenol N-acetylglucosamine transferase: QA539_05520.
- Undecaprenyl-diphospho-N-acetylmuramoyl-(N-acetylglucosamine)-L-alanyl-gamma-D-glutamyl-L-lysyl-D-alanyl-D-alanine => Undecaprenyl-diphospho-N-acetylmuramoyl-(N-acetylglucosamine)-L-alanyl-D-isoglutaminyl-L-lysyl-D-alanyl-D-alanine. ATP + Undecaprenyl-diphospho-N-acetylmuramoyl-(N-acetylglucosamine)-L-alanyl-gamma-D-glutamyl-L-lysyl-D-alanyl-D-alanine + Ammonia <=> ADP + Orthophosphate + Undecaprenyl-diphospho-N-acetylmuramoyl-(N-acetylglucosamine)-L-alanyl-D-isoglutaminyl-L-lysyl-D-alanyl-D-alanine (R05030, EC 6.3.5.13). Catalysed by lipid II isoglutaminyl synthase (glutamine-hydrolysing): QA539_08620; lipid II isoglutaminyl synthase (glutamine-hydrolysing): QA539_08625.
- Undecaprenyl-diphospho-N-acetylmuramoyl-(N-acetylglucosamine)-L-alanyl-D-isoglutaminyl-L-lysyl-D-alanyl-D-alanine => Undecaprenyl-diphospho-N-acetylmuramoyl-(N-acetylglucosamine)-L-alanyl-D-isoglutaminyl-L-lysyl-(glycyl)-D-alanyl-D-alanine. Glycyl-tRNA(Gly) + Undecaprenyl-diphospho-N-acetylmuramoyl-(N-acetylglucosamine)-L-alanyl-D-isoglutaminyl-L-lysyl-D-alanyl-D-alanine <=> tRNA(Gly) + Undecaprenyl-diphospho-N-acetylmuramoyl-(N-acetylglucosamine)-L-alanyl-D-isoglutaminyl-L-lysyl-(glycyl)-D-alanyl-D-alanine (R08776, EC 2.3.2.16). Catalysed by peptidoglycan pentaglycine glycine transferase (the first glycine): QA539_01005.
- Undecaprenyl-diphospho-N-acetylmuramoyl-(N-acetylglucosamine)-L-alanyl-D-isoglutaminyl-L-lysyl-(glycyl)-D-alanyl-D-alanine => Undecaprenyl-diphospho-N-acetylmuramoyl-(N-acetylglucosamine)-L-alanyl-D-isoglutaminyl-L-lysyl-(glycyl)3-D-alanyl-D-alanine. 2 Glycyl-tRNA(Gly) + Undecaprenyl-diphospho-N-acetylmuramoyl-(N-acetylglucosamine)-L-alanyl-D-isoglutaminyl-L-lysyl-(glycyl)-D-alanyl-D-alanine <=> 2 tRNA(Gly) + Undecaprenyl-diphospho-N-acetylmuramoyl-(N-acetylglucosamine)-L-alanyl-D-isoglutaminyl-L-lysyl-(glycyl)3-D-alanyl-D-alanine (R08777, EC 2.3.2.17). Catalysed by peptidoglycan pentaglycine glycine transferase (the second and third glycine): QA539_05350.
- Undecaprenyl-diphospho-N-acetylmuramoyl-(N-acetylglucosamine)-L-alanyl-D-isoglutaminyl-L-lysyl-(glycyl)3-D-alanyl-D-alanine => Undecaprenyl-diphospho-N-acetylmuramoyl-(N-acetylglucosamine)-L-alanyl-D-isoglutaminyl-L-lysyl-(glycyl)5-D-alanyl-D-alanine. 2 Glycyl-tRNA(Gly) + Undecaprenyl-diphospho-N-acetylmuramoyl-(N-acetylglucosamine)-L-alanyl-D-isoglutaminyl-L-lysyl-(glycyl)3-D-alanyl-D-alanine <=> 2 tRNA(Gly) + Undecaprenyl-diphospho-N-acetylmuramoyl-(N-acetylglucosamine)-L-alanyl-D-isoglutaminyl-L-lysyl-(glycyl)5-D-alanyl-D-alanine (R08778, EC 2.3.2.18). Catalysed by peptidoglycan pentaglycine glycine transferase (the fourth and fifth glycine): QA539_05355.
- UDP-N-acetylmuramoyl-L-alanyl-gamma-D-glutamyl-meso-2,6-diaminopimelate + D-Alanyl-D-alanine => UDP-N-acetylmuramoyl-L-alanyl-D-glutamyl-6-carboxy-L-lysyl-D-alanyl-D-alanine. ATP + UDP-N-acetylmuramoyl-L-alanyl-gamma-D-glutamyl-meso-2,6-diaminopimelate + D-Alanyl-D-alanine <=> ADP + Orthophosphate + UDP-N-acetylmuramoyl-L-alanyl-D-glutamyl-6-carboxy-L-lysyl-D-alanyl-D-alanine (R04617, EC 6.3.2.10). Catalysed by UDP-N-acetylmuramoyl-tripeptide--D-alanyl-D-alanine ligase: murF.
- UDP-N-acetylmuramoyl-L-alanyl-D-glutamyl-6-carboxy-L-lysyl-D-alanyl-D-alanine + di-trans,poly-cis-Undecaprenyl phosphate => Undecaprenyl-diphospho-N-acetylmuramoyl-L-alanyl-D-glutamyl-meso-2,6-diaminopimeloyl-D-alanyl-D-alanine. UDP-N-acetylmuramoyl-L-alanyl-D-glutamyl-6-carboxy-L-lysyl-D-alanyl-D-alanine + di-trans,poly-cis-Undecaprenyl phosphate <=> UMP + Undecaprenyl-diphospho-N-acetylmuramoyl-L-alanyl-D-glutamyl-meso-2,6-diaminopimeloyl-D-alanyl-D-alanine (R05630, EC 2.7.8.13). Catalysed by phospho-N-acetylmuramoyl-pentapeptide-transferase: mraY.
- Undecaprenyl-diphospho-N-acetylmuramoyl-L-alanyl-D-glutamyl-meso-2,6-diaminopimeloyl-D-alanyl-D-alanine => Undecaprenyl-diphospho-N-acetylmuramoyl-(N-acetylglucosamine)-L-alanyl-D-glutamyl-meso-2,6-diaminopimeloyl-D-alanyl-D-alanine. Undecaprenyl-diphospho-N-acetylmuramoyl-L-alanyl-D-glutamyl-meso-2,6-diaminopimeloyl-D-alanyl-D-alanine + UDP-N-acetyl-alpha-D-glucosamine <=> Undecaprenyl-diphospho-N-acetylmuramoyl-(N-acetylglucosamine)-L-alanyl-D-glutamyl-meso-2,6-diaminopimeloyl-D-alanyl-D-alanine + UDP (R05032, EC 2.4.1.227). Catalysed by UDP-N-acetylglucosamine--N-acetylmuramyl-(pentapeptide) pyrophosphoryl-undecaprenol N-acetylglucosamine transferase: QA539_05520.
- UDP-N-acetyl-3-(1-carboxyvinyl)-D-glucosamine => UDP-N-acetylmuramate. UDP-N-acetylmuramate + NADP+ <=> UDP-N-acetyl-3-(1-carboxyvinyl)-D-glucosamine + NADPH + H+ (R03192, EC 1.3.1.98). Catalysed by UDP-N-acetylmuramate dehydrogenase: murB.
- D-Alanine <=> D-Alanyl-D-alanine. ATP + 2 D-Alanine <=> ADP + Orthophosphate + D-Alanyl-D-alanine (R01150, EC 6.3.2.4). Catalysed by D-alanine-D-alanine ligase: QA539_09355.
- di-trans,poly-cis-Undecaprenol => di-trans,poly-cis-Undecaprenyl phosphate. ATP + di-trans,poly-cis-Undecaprenol <=> ADP + di-trans,poly-cis-Undecaprenyl phosphate (R05626, EC 2.7.1.66). Catalysed by undecaprenol kinase: QA539_06355.
- trans,trans-Farnesyl diphosphate => di-trans,poly-cis-Undecaprenyl diphosphate. trans,trans-Farnesyl diphosphate + 8 Isopentenyl diphosphate <=> di-trans,poly-cis-Undecaprenyl diphosphate + 8 Diphosphate (R06447, EC 2.5.1.31). Catalysed by undecaprenyl diphosphate synthase: QA539_04680.
- di-trans,poly-cis-Undecaprenyl diphosphate => di-trans,poly-cis-Undecaprenyl phosphate. di-trans,poly-cis-Undecaprenyl diphosphate + H2O <=> di-trans,poly-cis-Undecaprenyl phosphate + Orthophosphate (R05627, EC 3.6.1.27). Catalysed by undecaprenyl-diphosphatase: QA539_02505.

## Other genes on the map
- QA539_04025: FtsW/RodA/SpoVE family cell cycle protein [K03588; EC 2.4.99.28]
- QA539_07325: transglycosylase domain-containing protein [K03693]
- QA539_08510: glycosyltransferase [K04478; EC 2.4.99.28]
- QA539_05675: transglycosylase domain-containing protein [K05366; EC 2.4.99.28, 3.4.16.4]
- QA539_09360: FtsW/RodA/SpoVE family cell cycle protein [K05837; EC 2.4.99.28]
- QA539_00920: D-alanyl-D-alanine carboxypeptidase family protein [K07258; EC 3.4.16.4]
- QA539_08735: M15 family metallopeptidase [K07260; EC 3.4.17.14]
- QA539_08740: M15 family metallopeptidase [K07260; EC 3.4.17.14]
